HL.SW.v1.0.G009273 targets (part 4 of 5)
Humulus lupulus, PlantRegMap

Method: promoter scan with the factor's binding motif, no further support

Genes with the motif in their promoter, continued:
HL.SW.v1.0.G028278, HL.SW.v1.0.G028280, HL.SW.v1.0.G028282, HL.SW.v1.0.G028286, HL.SW.v1.0.G028289, HL.SW.v1.0.G028305, HL.SW.v1.0.G028322, HL.SW.v1.0.G028326, HL.SW.v1.0.G028332, HL.SW.v1.0.G028333, HL.SW.v1.0.G028335, HL.SW.v1.0.G028342, HL.SW.v1.0.G028344, HL.SW.v1.0.G028348, HL.SW.v1.0.G028350, HL.SW.v1.0.G028373, HL.SW.v1.0.G028378, HL.SW.v1.0.G028379, HL.SW.v1.0.G028384, HL.SW.v1.0.G028385, HL.SW.v1.0.G028389, HL.SW.v1.0.G028423, HL.SW.v1.0.G028424, HL.SW.v1.0.G028426, HL.SW.v1.0.G028440,
HL.SW.v1.0.G028451, HL.SW.v1.0.G028453, HL.SW.v1.0.G028454, HL.SW.v1.0.G028463, HL.SW.v1.0.G028482, HL.SW.v1.0.G028514, HL.SW.v1.0.G028516, HL.SW.v1.0.G028519, HL.SW.v1.0.G028523, HL.SW.v1.0.G028524, HL.SW.v1.0.G028536, HL.SW.v1.0.G028539, HL.SW.v1.0.G028544, HL.SW.v1.0.G028556, HL.SW.v1.0.G028558, HL.SW.v1.0.G028559, HL.SW.v1.0.G028561, HL.SW.v1.0.G028562, HL.SW.v1.0.G028567, HL.SW.v1.0.G028568, HL.SW.v1.0.G028584, HL.SW.v1.0.G028585, HL.SW.v1.0.G028589, HL.SW.v1.0.G028598, HL.SW.v1.0.G028606,
HL.SW.v1.0.G028615, HL.SW.v1.0.G028624, HL.SW.v1.0.G028630, HL.SW.v1.0.G028632, HL.SW.v1.0.G028635, HL.SW.v1.0.G028636, HL.SW.v1.0.G028637, HL.SW.v1.0.G028662, HL.SW.v1.0.G028668, HL.SW.v1.0.G028669, HL.SW.v1.0.G028671, HL.SW.v1.0.G028679, HL.SW.v1.0.G028690, HL.SW.v1.0.G028691, HL.SW.v1.0.G028697, HL.SW.v1.0.G028698, HL.SW.v1.0.G028725, HL.SW.v1.0.G028732, HL.SW.v1.0.G028734, HL.SW.v1.0.G028736, HL.SW.v1.0.G028737, HL.SW.v1.0.G028745, HL.SW.v1.0.G028753, HL.SW.v1.0.G028765, HL.SW.v1.0.G028775,
HL.SW.v1.0.G028776, HL.SW.v1.0.G028781, HL.SW.v1.0.G028794, HL.SW.v1.0.G028801, HL.SW.v1.0.G028810, HL.SW.v1.0.G028812, HL.SW.v1.0.G028816, HL.SW.v1.0.G028827, HL.SW.v1.0.G028835, HL.SW.v1.0.G028868, HL.SW.v1.0.G028883, HL.SW.v1.0.G028900, HL.SW.v1.0.G028904, HL.SW.v1.0.G028913, HL.SW.v1.0.G028918, HL.SW.v1.0.G028934, HL.SW.v1.0.G028936, HL.SW.v1.0.G028937, HL.SW.v1.0.G028938, HL.SW.v1.0.G028942, HL.SW.v1.0.G028944, HL.SW.v1.0.G028950, HL.SW.v1.0.G028952, HL.SW.v1.0.G028955, HL.SW.v1.0.G028958,
HL.SW.v1.0.G028970, HL.SW.v1.0.G028972, HL.SW.v1.0.G028976, HL.SW.v1.0.G028983, HL.SW.v1.0.G028989, HL.SW.v1.0.G029002, HL.SW.v1.0.G029004, HL.SW.v1.0.G029013, HL.SW.v1.0.G029018, HL.SW.v1.0.G029021, HL.SW.v1.0.G029025, HL.SW.v1.0.G029026, HL.SW.v1.0.G029034, HL.SW.v1.0.G029040, HL.SW.v1.0.G029043, HL.SW.v1.0.G029044, HL.SW.v1.0.G029062, HL.SW.v1.0.G029071, HL.SW.v1.0.G029088, HL.SW.v1.0.G029090, HL.SW.v1.0.G029103, HL.SW.v1.0.G029105, HL.SW.v1.0.G029111, HL.SW.v1.0.G029113, HL.SW.v1.0.G029114,
HL.SW.v1.0.G029117, HL.SW.v1.0.G029124, HL.SW.v1.0.G029127, HL.SW.v1.0.G029130, HL.SW.v1.0.G029132, HL.SW.v1.0.G029134, HL.SW.v1.0.G029136, HL.SW.v1.0.G029146, HL.SW.v1.0.G029179, HL.SW.v1.0.G029191, HL.SW.v1.0.G029204, HL.SW.v1.0.G029209, HL.SW.v1.0.G029210, HL.SW.v1.0.G029220, HL.SW.v1.0.G029223, HL.SW.v1.0.G029228, HL.SW.v1.0.G029237, HL.SW.v1.0.G029241, HL.SW.v1.0.G029248, HL.SW.v1.0.G029249, HL.SW.v1.0.G029274, HL.SW.v1.0.G029277, HL.SW.v1.0.G029284, HL.SW.v1.0.G029287, HL.SW.v1.0.G029293,
HL.SW.v1.0.G029296, HL.SW.v1.0.G029298, HL.SW.v1.0.G029301, HL.SW.v1.0.G029302, HL.SW.v1.0.G029304, HL.SW.v1.0.G029307, HL.SW.v1.0.G029309, HL.SW.v1.0.G029316, HL.SW.v1.0.G029320, HL.SW.v1.0.G029321, HL.SW.v1.0.G029323, HL.SW.v1.0.G029324, HL.SW.v1.0.G029327, HL.SW.v1.0.G029329, HL.SW.v1.0.G029343, HL.SW.v1.0.G029346, HL.SW.v1.0.G029350, HL.SW.v1.0.G029414, HL.SW.v1.0.G029415, HL.SW.v1.0.G029417, HL.SW.v1.0.G029420, HL.SW.v1.0.G029434, HL.SW.v1.0.G029444, HL.SW.v1.0.G029451, HL.SW.v1.0.G029457,
HL.SW.v1.0.G029459, HL.SW.v1.0.G029469, HL.SW.v1.0.G029478, HL.SW.v1.0.G029484, HL.SW.v1.0.G029487, HL.SW.v1.0.G029492, HL.SW.v1.0.G029496, HL.SW.v1.0.G029497, HL.SW.v1.0.G029509, HL.SW.v1.0.G029510, HL.SW.v1.0.G029514, HL.SW.v1.0.G029517, HL.SW.v1.0.G029530, HL.SW.v1.0.G029538, HL.SW.v1.0.G029545, HL.SW.v1.0.G029554, HL.SW.v1.0.G029556, HL.SW.v1.0.G029557, HL.SW.v1.0.G029571, HL.SW.v1.0.G029581, HL.SW.v1.0.G029588, HL.SW.v1.0.G029589, HL.SW.v1.0.G029607, HL.SW.v1.0.G029611, HL.SW.v1.0.G029613,
HL.SW.v1.0.G029614, HL.SW.v1.0.G029623, HL.SW.v1.0.G029624, HL.SW.v1.0.G029629, HL.SW.v1.0.G029631, HL.SW.v1.0.G029632, HL.SW.v1.0.G029651, HL.SW.v1.0.G029652, HL.SW.v1.0.G029653, HL.SW.v1.0.G029665, HL.SW.v1.0.G029681, HL.SW.v1.0.G029683, HL.SW.v1.0.G029689, HL.SW.v1.0.G029699, HL.SW.v1.0.G029712, HL.SW.v1.0.G029729, HL.SW.v1.0.G029733, HL.SW.v1.0.G029742, HL.SW.v1.0.G029751, HL.SW.v1.0.G029756, HL.SW.v1.0.G029772, HL.SW.v1.0.G029775, HL.SW.v1.0.G029792, HL.SW.v1.0.G029803, HL.SW.v1.0.G029816,
HL.SW.v1.0.G029817, HL.SW.v1.0.G029831, HL.SW.v1.0.G029832, HL.SW.v1.0.G029848, HL.SW.v1.0.G029860, HL.SW.v1.0.G029866, HL.SW.v1.0.G029880, HL.SW.v1.0.G029887, HL.SW.v1.0.G029913, HL.SW.v1.0.G029926, HL.SW.v1.0.G029928, HL.SW.v1.0.G029944, HL.SW.v1.0.G029950, HL.SW.v1.0.G029955, HL.SW.v1.0.G029956, HL.SW.v1.0.G029970, HL.SW.v1.0.G029976, HL.SW.v1.0.G029978, HL.SW.v1.0.G030012, HL.SW.v1.0.G030017, HL.SW.v1.0.G030029, HL.SW.v1.0.G030037, HL.SW.v1.0.G030039, HL.SW.v1.0.G030041, HL.SW.v1.0.G030044,
HL.SW.v1.0.G030051, HL.SW.v1.0.G030052, HL.SW.v1.0.G030053, HL.SW.v1.0.G030061, HL.SW.v1.0.G030068, HL.SW.v1.0.G030071, HL.SW.v1.0.G030073, HL.SW.v1.0.G030090, HL.SW.v1.0.G030094, HL.SW.v1.0.G030095, HL.SW.v1.0.G030096, HL.SW.v1.0.G030103, HL.SW.v1.0.G030128, HL.SW.v1.0.G030131, HL.SW.v1.0.G030140, HL.SW.v1.0.G030141, HL.SW.v1.0.G030148, HL.SW.v1.0.G030158, HL.SW.v1.0.G030164, HL.SW.v1.0.G030168, HL.SW.v1.0.G030176, HL.SW.v1.0.G030177, HL.SW.v1.0.G030180, HL.SW.v1.0.G030188, HL.SW.v1.0.G030193,
HL.SW.v1.0.G030197, HL.SW.v1.0.G030201, HL.SW.v1.0.G030202, HL.SW.v1.0.G030206, HL.SW.v1.0.G030207, HL.SW.v1.0.G030214, HL.SW.v1.0.G030222, HL.SW.v1.0.G030236, HL.SW.v1.0.G030238, HL.SW.v1.0.G030246, HL.SW.v1.0.G030270, HL.SW.v1.0.G030281, HL.SW.v1.0.G030312, HL.SW.v1.0.G030314, HL.SW.v1.0.G030326, HL.SW.v1.0.G030327, HL.SW.v1.0.G030328, HL.SW.v1.0.G030329, HL.SW.v1.0.G030341, HL.SW.v1.0.G030349, HL.SW.v1.0.G030356, HL.SW.v1.0.G030361, HL.SW.v1.0.G030366, HL.SW.v1.0.G030369, HL.SW.v1.0.G030389,
HL.SW.v1.0.G030395, HL.SW.v1.0.G030403, HL.SW.v1.0.G030406, HL.SW.v1.0.G030420, HL.SW.v1.0.G030426, HL.SW.v1.0.G030432, HL.SW.v1.0.G030433, HL.SW.v1.0.G030435, HL.SW.v1.0.G030445, HL.SW.v1.0.G030452, HL.SW.v1.0.G030461, HL.SW.v1.0.G030463, HL.SW.v1.0.G030464, HL.SW.v1.0.G030478, HL.SW.v1.0.G030484, HL.SW.v1.0.G030486, HL.SW.v1.0.G030492, HL.SW.v1.0.G030499, HL.SW.v1.0.G030502, HL.SW.v1.0.G030506, HL.SW.v1.0.G030508, HL.SW.v1.0.G030512, HL.SW.v1.0.G030524, HL.SW.v1.0.G030525, HL.SW.v1.0.G030527,
HL.SW.v1.0.G030530, HL.SW.v1.0.G030552, HL.SW.v1.0.G030561, HL.SW.v1.0.G030574, HL.SW.v1.0.G030583, HL.SW.v1.0.G030587, HL.SW.v1.0.G030597, HL.SW.v1.0.G030602, HL.SW.v1.0.G030605, HL.SW.v1.0.G030612, HL.SW.v1.0.G030613, HL.SW.v1.0.G030626, HL.SW.v1.0.G030629, HL.SW.v1.0.G030633, HL.SW.v1.0.G030637, HL.SW.v1.0.G030648, HL.SW.v1.0.G030655, HL.SW.v1.0.G030667, HL.SW.v1.0.G030671, HL.SW.v1.0.G030696, HL.SW.v1.0.G030706, HL.SW.v1.0.G030712, HL.SW.v1.0.G030713, HL.SW.v1.0.G030714, HL.SW.v1.0.G030719,
HL.SW.v1.0.G030721, HL.SW.v1.0.G030728, HL.SW.v1.0.G030748, HL.SW.v1.0.G030757, HL.SW.v1.0.G030758, HL.SW.v1.0.G030760, HL.SW.v1.0.G030765, HL.SW.v1.0.G030778, HL.SW.v1.0.G030793, HL.SW.v1.0.G030815, HL.SW.v1.0.G030822, HL.SW.v1.0.G030825, HL.SW.v1.0.G030838, HL.SW.v1.0.G030840, HL.SW.v1.0.G030843, HL.SW.v1.0.G030861, HL.SW.v1.0.G030863, HL.SW.v1.0.G030876, HL.SW.v1.0.G030886, HL.SW.v1.0.G030888, HL.SW.v1.0.G030928, HL.SW.v1.0.G030946, HL.SW.v1.0.G030965, HL.SW.v1.0.G030976, HL.SW.v1.0.G030978,
HL.SW.v1.0.G031009, HL.SW.v1.0.G031015, HL.SW.v1.0.G031016, HL.SW.v1.0.G031026, HL.SW.v1.0.G031030, HL.SW.v1.0.G031032, HL.SW.v1.0.G031034, HL.SW.v1.0.G031039, HL.SW.v1.0.G031051, HL.SW.v1.0.G031056, HL.SW.v1.0.G031068, HL.SW.v1.0.G031074, HL.SW.v1.0.G031082, HL.SW.v1.0.G031099, HL.SW.v1.0.G031104, HL.SW.v1.0.G031109, HL.SW.v1.0.G031113, HL.SW.v1.0.G031127, HL.SW.v1.0.G031130, HL.SW.v1.0.G031145, HL.SW.v1.0.G031146, HL.SW.v1.0.G031147, HL.SW.v1.0.G031158, HL.SW.v1.0.G031165, HL.SW.v1.0.G031166,
HL.SW.v1.0.G031168, HL.SW.v1.0.G031181, HL.SW.v1.0.G031184, HL.SW.v1.0.G031187, HL.SW.v1.0.G031211, HL.SW.v1.0.G031220, HL.SW.v1.0.G031222, HL.SW.v1.0.G031224, HL.SW.v1.0.G031225, HL.SW.v1.0.G031230, HL.SW.v1.0.G031233, HL.SW.v1.0.G031239, HL.SW.v1.0.G031240, HL.SW.v1.0.G031243, HL.SW.v1.0.G031259, HL.SW.v1.0.G031264, HL.SW.v1.0.G031275, HL.SW.v1.0.G031283, HL.SW.v1.0.G031286, HL.SW.v1.0.G031287, HL.SW.v1.0.G031288, HL.SW.v1.0.G031289, HL.SW.v1.0.G031293, HL.SW.v1.0.G031295, HL.SW.v1.0.G031305,
HL.SW.v1.0.G031312, HL.SW.v1.0.G031313, HL.SW.v1.0.G031317, HL.SW.v1.0.G031331, HL.SW.v1.0.G031336, HL.SW.v1.0.G031347, HL.SW.v1.0.G031348, HL.SW.v1.0.G031350, HL.SW.v1.0.G031366, HL.SW.v1.0.G031367, HL.SW.v1.0.G031369, HL.SW.v1.0.G031375, HL.SW.v1.0.G031377, HL.SW.v1.0.G031378, HL.SW.v1.0.G031388, HL.SW.v1.0.G031396, HL.SW.v1.0.G031397, HL.SW.v1.0.G031400, HL.SW.v1.0.G031412, HL.SW.v1.0.G031426, HL.SW.v1.0.G031427, HL.SW.v1.0.G031434, HL.SW.v1.0.G031444, HL.SW.v1.0.G031450, HL.SW.v1.0.G031462,
HL.SW.v1.0.G031473, HL.SW.v1.0.G031475, HL.SW.v1.0.G031484, HL.SW.v1.0.G031488, HL.SW.v1.0.G031499, HL.SW.v1.0.G031503, HL.SW.v1.0.G031504, HL.SW.v1.0.G031510, HL.SW.v1.0.G031531, HL.SW.v1.0.G031533, HL.SW.v1.0.G031548, HL.SW.v1.0.G031549, HL.SW.v1.0.G031556, HL.SW.v1.0.G031560, HL.SW.v1.0.G031570, HL.SW.v1.0.G031572, HL.SW.v1.0.G031573, HL.SW.v1.0.G031574, HL.SW.v1.0.G031576, HL.SW.v1.0.G031608, HL.SW.v1.0.G031612, HL.SW.v1.0.G031633, HL.SW.v1.0.G031635, HL.SW.v1.0.G031639, HL.SW.v1.0.G031646,
HL.SW.v1.0.G031650, HL.SW.v1.0.G031652, HL.SW.v1.0.G031655, HL.SW.v1.0.G031667, HL.SW.v1.0.G031674, HL.SW.v1.0.G031681, HL.SW.v1.0.G031683, HL.SW.v1.0.G031685, HL.SW.v1.0.G031694, HL.SW.v1.0.G031700, HL.SW.v1.0.G031701, HL.SW.v1.0.G031718, HL.SW.v1.0.G031722, HL.SW.v1.0.G031729, HL.SW.v1.0.G031730, HL.SW.v1.0.G031737, HL.SW.v1.0.G031758, HL.SW.v1.0.G031759, HL.SW.v1.0.G031770, HL.SW.v1.0.G031772, HL.SW.v1.0.G031781, HL.SW.v1.0.G031794, HL.SW.v1.0.G031796, HL.SW.v1.0.G031797, HL.SW.v1.0.G031804,
HL.SW.v1.0.G031816, HL.SW.v1.0.G031827, HL.SW.v1.0.G031849, HL.SW.v1.0.G031856, HL.SW.v1.0.G031868, HL.SW.v1.0.G031873, HL.SW.v1.0.G031884, HL.SW.v1.0.G031889, HL.SW.v1.0.G031909, HL.SW.v1.0.G031915, HL.SW.v1.0.G031919, HL.SW.v1.0.G031924, HL.SW.v1.0.G031936, HL.SW.v1.0.G031942, HL.SW.v1.0.G031950, HL.SW.v1.0.G031953, HL.SW.v1.0.G031956, HL.SW.v1.0.G031974, HL.SW.v1.0.G031976, HL.SW.v1.0.G031982, HL.SW.v1.0.G031993, HL.SW.v1.0.G031994, HL.SW.v1.0.G032012, HL.SW.v1.0.G032028, HL.SW.v1.0.G032034,
HL.SW.v1.0.G032037, HL.SW.v1.0.G032041, HL.SW.v1.0.G032043, HL.SW.v1.0.G032053, HL.SW.v1.0.G032059, HL.SW.v1.0.G032062, HL.SW.v1.0.G032068, HL.SW.v1.0.G032073, HL.SW.v1.0.G032100, HL.SW.v1.0.G032110, HL.SW.v1.0.G032116, HL.SW.v1.0.G032120, HL.SW.v1.0.G032121, HL.SW.v1.0.G032132, HL.SW.v1.0.G032135, HL.SW.v1.0.G032138, HL.SW.v1.0.G032140, HL.SW.v1.0.G032143, HL.SW.v1.0.G032144, HL.SW.v1.0.G032150, HL.SW.v1.0.G032157, HL.SW.v1.0.G032165, HL.SW.v1.0.G032172, HL.SW.v1.0.G032174, HL.SW.v1.0.G032177,
HL.SW.v1.0.G032182, HL.SW.v1.0.G032193, HL.SW.v1.0.G032212, HL.SW.v1.0.G032215, HL.SW.v1.0.G032222, HL.SW.v1.0.G032223, HL.SW.v1.0.G032227, HL.SW.v1.0.G032229, HL.SW.v1.0.G032232, HL.SW.v1.0.G032236, HL.SW.v1.0.G032241, HL.SW.v1.0.G032244, HL.SW.v1.0.G032247, HL.SW.v1.0.G032251, HL.SW.v1.0.G032255, HL.SW.v1.0.G032260, HL.SW.v1.0.G032265, HL.SW.v1.0.G032269, HL.SW.v1.0.G032298, HL.SW.v1.0.G032305, HL.SW.v1.0.G032307, HL.SW.v1.0.G032322, HL.SW.v1.0.G032323, HL.SW.v1.0.G032327, HL.SW.v1.0.G032334,
HL.SW.v1.0.G032358, HL.SW.v1.0.G032359, HL.SW.v1.0.G032360, HL.SW.v1.0.G032371, HL.SW.v1.0.G032391, HL.SW.v1.0.G032405, HL.SW.v1.0.G032406, HL.SW.v1.0.G032420, HL.SW.v1.0.G032426, HL.SW.v1.0.G032430, HL.SW.v1.0.G032464, HL.SW.v1.0.G032469, HL.SW.v1.0.G032471, HL.SW.v1.0.G032475, HL.SW.v1.0.G032477, HL.SW.v1.0.G032478, HL.SW.v1.0.G032481, HL.SW.v1.0.G032488, HL.SW.v1.0.G032502, HL.SW.v1.0.G032513, HL.SW.v1.0.G032516, HL.SW.v1.0.G032537, HL.SW.v1.0.G032540, HL.SW.v1.0.G032553, HL.SW.v1.0.G032554,
HL.SW.v1.0.G032556, HL.SW.v1.0.G032557, HL.SW.v1.0.G032559, HL.SW.v1.0.G032560, HL.SW.v1.0.G032563, HL.SW.v1.0.G032571, HL.SW.v1.0.G032572, HL.SW.v1.0.G032591, HL.SW.v1.0.G032596, HL.SW.v1.0.G032611, HL.SW.v1.0.G032623, HL.SW.v1.0.G032629, HL.SW.v1.0.G032635, HL.SW.v1.0.G032644, HL.SW.v1.0.G032647, HL.SW.v1.0.G032659, HL.SW.v1.0.G032668, HL.SW.v1.0.G032671, HL.SW.v1.0.G032675, HL.SW.v1.0.G032676, HL.SW.v1.0.G032677, HL.SW.v1.0.G032684, HL.SW.v1.0.G032689, HL.SW.v1.0.G032690, HL.SW.v1.0.G032692,
HL.SW.v1.0.G032695, HL.SW.v1.0.G032698, HL.SW.v1.0.G032702, HL.SW.v1.0.G032704, HL.SW.v1.0.G032708, HL.SW.v1.0.G032713, HL.SW.v1.0.G032715, HL.SW.v1.0.G032716, HL.SW.v1.0.G032732, HL.SW.v1.0.G032733, HL.SW.v1.0.G032739, HL.SW.v1.0.G032741, HL.SW.v1.0.G032758, HL.SW.v1.0.G032762, HL.SW.v1.0.G032774, HL.SW.v1.0.G032781, HL.SW.v1.0.G032784, HL.SW.v1.0.G032786, HL.SW.v1.0.G032790, HL.SW.v1.0.G032801, HL.SW.v1.0.G032813, HL.SW.v1.0.G032815, HL.SW.v1.0.G032816, HL.SW.v1.0.G032820, HL.SW.v1.0.G032825,
HL.SW.v1.0.G032831, HL.SW.v1.0.G032832, HL.SW.v1.0.G032840, HL.SW.v1.0.G032852, HL.SW.v1.0.G032855, HL.SW.v1.0.G032857, HL.SW.v1.0.G032872, HL.SW.v1.0.G032876, HL.SW.v1.0.G032877, HL.SW.v1.0.G032885, HL.SW.v1.0.G032891, HL.SW.v1.0.G032904, HL.SW.v1.0.G032909, HL.SW.v1.0.G032919, HL.SW.v1.0.G032926, HL.SW.v1.0.G032934, HL.SW.v1.0.G032938, HL.SW.v1.0.G032963, HL.SW.v1.0.G032965, HL.SW.v1.0.G032968, HL.SW.v1.0.G032969, HL.SW.v1.0.G032974, HL.SW.v1.0.G032977, HL.SW.v1.0.G032982, HL.SW.v1.0.G032995,
HL.SW.v1.0.G032997, HL.SW.v1.0.G033008, HL.SW.v1.0.G033012, HL.SW.v1.0.G033023, HL.SW.v1.0.G033024, HL.SW.v1.0.G033025, HL.SW.v1.0.G033034, HL.SW.v1.0.G033039, HL.SW.v1.0.G033040, HL.SW.v1.0.G033041, HL.SW.v1.0.G033047, HL.SW.v1.0.G033057, HL.SW.v1.0.G033067, HL.SW.v1.0.G033074, HL.SW.v1.0.G033087, HL.SW.v1.0.G033098, HL.SW.v1.0.G033116, HL.SW.v1.0.G033128, HL.SW.v1.0.G033143, HL.SW.v1.0.G033152, HL.SW.v1.0.G033157, HL.SW.v1.0.G033158, HL.SW.v1.0.G033162, HL.SW.v1.0.G033167, HL.SW.v1.0.G033191,
HL.SW.v1.0.G033194, HL.SW.v1.0.G033200, HL.SW.v1.0.G033202, HL.SW.v1.0.G033213, HL.SW.v1.0.G033216, HL.SW.v1.0.G033227, HL.SW.v1.0.G033230, HL.SW.v1.0.G033241, HL.SW.v1.0.G033243, HL.SW.v1.0.G033272, HL.SW.v1.0.G033275, HL.SW.v1.0.G033282, HL.SW.v1.0.G033286, HL.SW.v1.0.G033288, HL.SW.v1.0.G033292, HL.SW.v1.0.G033311, HL.SW.v1.0.G033326, HL.SW.v1.0.G033332, HL.SW.v1.0.G033338, HL.SW.v1.0.G033345, HL.SW.v1.0.G033361, HL.SW.v1.0.G033370, HL.SW.v1.0.G033403, HL.SW.v1.0.G033407, HL.SW.v1.0.G033418,
HL.SW.v1.0.G033425, HL.SW.v1.0.G033430, HL.SW.v1.0.G033437, HL.SW.v1.0.G033444, HL.SW.v1.0.G033451, HL.SW.v1.0.G033455, HL.SW.v1.0.G033456, HL.SW.v1.0.G033462, HL.SW.v1.0.G033471, HL.SW.v1.0.G033472, HL.SW.v1.0.G033488, HL.SW.v1.0.G033492, HL.SW.v1.0.G033496, HL.SW.v1.0.G033507, HL.SW.v1.0.G033509, HL.SW.v1.0.G033510, HL.SW.v1.0.G033515, HL.SW.v1.0.G033519, HL.SW.v1.0.G033523, HL.SW.v1.0.G033527, HL.SW.v1.0.G033528, HL.SW.v1.0.G033529, HL.SW.v1.0.G033534, HL.SW.v1.0.G033552, HL.SW.v1.0.G033553,
HL.SW.v1.0.G033568, HL.SW.v1.0.G033571, HL.SW.v1.0.G033572, HL.SW.v1.0.G033586, HL.SW.v1.0.G033589, HL.SW.v1.0.G033597, HL.SW.v1.0.G033605, HL.SW.v1.0.G033634, HL.SW.v1.0.G033635, HL.SW.v1.0.G033637, HL.SW.v1.0.G033645, HL.SW.v1.0.G033656, HL.SW.v1.0.G033685, HL.SW.v1.0.G033691, HL.SW.v1.0.G033694, HL.SW.v1.0.G033698, HL.SW.v1.0.G033704, HL.SW.v1.0.G033705, HL.SW.v1.0.G033734, HL.SW.v1.0.G033740, HL.SW.v1.0.G033753, HL.SW.v1.0.G033764, HL.SW.v1.0.G033771, HL.SW.v1.0.G033776, HL.SW.v1.0.G033783,
HL.SW.v1.0.G033790, HL.SW.v1.0.G033824, HL.SW.v1.0.G033825, HL.SW.v1.0.G033833, HL.SW.v1.0.G033836, HL.SW.v1.0.G033839, HL.SW.v1.0.G033841, HL.SW.v1.0.G033857, HL.SW.v1.0.G033858, HL.SW.v1.0.G033863, HL.SW.v1.0.G033869, HL.SW.v1.0.G033893, HL.SW.v1.0.G033907, HL.SW.v1.0.G033908, HL.SW.v1.0.G033911, HL.SW.v1.0.G033915, HL.SW.v1.0.G033926, HL.SW.v1.0.G033930, HL.SW.v1.0.G033935, HL.SW.v1.0.G033949, HL.SW.v1.0.G033955, HL.SW.v1.0.G033958, HL.SW.v1.0.G033963, HL.SW.v1.0.G033964, HL.SW.v1.0.G033979,
HL.SW.v1.0.G033980, HL.SW.v1.0.G033982, HL.SW.v1.0.G033983, HL.SW.v1.0.G033985, HL.SW.v1.0.G033992, HL.SW.v1.0.G034008, HL.SW.v1.0.G034015, HL.SW.v1.0.G034039, HL.SW.v1.0.G034043, HL.SW.v1.0.G034052, HL.SW.v1.0.G034059, HL.SW.v1.0.G034061, HL.SW.v1.0.G034073, HL.SW.v1.0.G034077, HL.SW.v1.0.G034081, HL.SW.v1.0.G034082, HL.SW.v1.0.G034096, HL.SW.v1.0.G034097, HL.SW.v1.0.G034107, HL.SW.v1.0.G034109, HL.SW.v1.0.G034112, HL.SW.v1.0.G034114, HL.SW.v1.0.G034125, HL.SW.v1.0.G034128, HL.SW.v1.0.G034129,
HL.SW.v1.0.G034130, HL.SW.v1.0.G034135, HL.SW.v1.0.G034154, HL.SW.v1.0.G034162, HL.SW.v1.0.G034166, HL.SW.v1.0.G034172, HL.SW.v1.0.G034173, HL.SW.v1.0.G034174, HL.SW.v1.0.G034175, HL.SW.v1.0.G034176, HL.SW.v1.0.G034178, HL.SW.v1.0.G034203, HL.SW.v1.0.G034212, HL.SW.v1.0.G034220, HL.SW.v1.0.G034237, HL.SW.v1.0.G034245, HL.SW.v1.0.G034248, HL.SW.v1.0.G034255, HL.SW.v1.0.G034257, HL.SW.v1.0.G034258, HL.SW.v1.0.G034261, HL.SW.v1.0.G034268, HL.SW.v1.0.G034269, HL.SW.v1.0.G034275, HL.SW.v1.0.G034278,
HL.SW.v1.0.G034289, HL.SW.v1.0.G034302, HL.SW.v1.0.G034317, HL.SW.v1.0.G034323, HL.SW.v1.0.G034324, HL.SW.v1.0.G034327, HL.SW.v1.0.G034343, HL.SW.v1.0.G034348, HL.SW.v1.0.G034350, HL.SW.v1.0.G034357, HL.SW.v1.0.G034373, HL.SW.v1.0.G034399, HL.SW.v1.0.G034415, HL.SW.v1.0.G034422, HL.SW.v1.0.G034454, HL.SW.v1.0.G034474, HL.SW.v1.0.G034475, HL.SW.v1.0.G034476, HL.SW.v1.0.G034481, HL.SW.v1.0.G034495, HL.SW.v1.0.G034498, HL.SW.v1.0.G034551, HL.SW.v1.0.G034552, HL.SW.v1.0.G034557, HL.SW.v1.0.G034572,
HL.SW.v1.0.G034583, HL.SW.v1.0.G034585, HL.SW.v1.0.G034600, HL.SW.v1.0.G034607, HL.SW.v1.0.G034608, HL.SW.v1.0.G034623, HL.SW.v1.0.G034626, HL.SW.v1.0.G034629, HL.SW.v1.0.G034630, HL.SW.v1.0.G034631, HL.SW.v1.0.G034654, HL.SW.v1.0.G034657, HL.SW.v1.0.G034668, HL.SW.v1.0.G034669, HL.SW.v1.0.G034681, HL.SW.v1.0.G034688, HL.SW.v1.0.G034696, HL.SW.v1.0.G034703, HL.SW.v1.0.G034704, HL.SW.v1.0.G034708, HL.SW.v1.0.G034714, HL.SW.v1.0.G034737, HL.SW.v1.0.G034746, HL.SW.v1.0.G034748, HL.SW.v1.0.G034753,
HL.SW.v1.0.G034769, HL.SW.v1.0.G034770, HL.SW.v1.0.G034776, HL.SW.v1.0.G034786, HL.SW.v1.0.G034789, HL.SW.v1.0.G034791, HL.SW.v1.0.G034795, HL.SW.v1.0.G034797, HL.SW.v1.0.G034807, HL.SW.v1.0.G034817, HL.SW.v1.0.G034827, HL.SW.v1.0.G034845, HL.SW.v1.0.G034850, HL.SW.v1.0.G034868, HL.SW.v1.0.G034884, HL.SW.v1.0.G034885, HL.SW.v1.0.G034891, HL.SW.v1.0.G034898, HL.SW.v1.0.G034901, HL.SW.v1.0.G034902, HL.SW.v1.0.G034923, HL.SW.v1.0.G034925, HL.SW.v1.0.G034929, HL.SW.v1.0.G034930, HL.SW.v1.0.G034960,
HL.SW.v1.0.G034961, HL.SW.v1.0.G034963, HL.SW.v1.0.G034964, HL.SW.v1.0.G034969, HL.SW.v1.0.G034989, HL.SW.v1.0.G034992, HL.SW.v1.0.G034995, HL.SW.v1.0.G035003, HL.SW.v1.0.G035006, HL.SW.v1.0.G035013, HL.SW.v1.0.G035035, HL.SW.v1.0.G035036, HL.SW.v1.0.G035054, HL.SW.v1.0.G035055, HL.SW.v1.0.G035058, HL.SW.v1.0.G035065, HL.SW.v1.0.G035069, HL.SW.v1.0.G035084, HL.SW.v1.0.G035086, HL.SW.v1.0.G035094, HL.SW.v1.0.G035095, HL.SW.v1.0.G035132, HL.SW.v1.0.G035138, HL.SW.v1.0.G035142, HL.SW.v1.0.G035153,
HL.SW.v1.0.G035155, HL.SW.v1.0.G035157, HL.SW.v1.0.G035167, HL.SW.v1.0.G035178, HL.SW.v1.0.G035195, HL.SW.v1.0.G035197, HL.SW.v1.0.G035199, HL.SW.v1.0.G035201, HL.SW.v1.0.G035203, HL.SW.v1.0.G035204, HL.SW.v1.0.G035230, HL.SW.v1.0.G035238, HL.SW.v1.0.G035248, HL.SW.v1.0.G035259, HL.SW.v1.0.G035284, HL.SW.v1.0.G035290, HL.SW.v1.0.G035307, HL.SW.v1.0.G035316, HL.SW.v1.0.G035317, HL.SW.v1.0.G035319, HL.SW.v1.0.G035323, HL.SW.v1.0.G035334, HL.SW.v1.0.G035341, HL.SW.v1.0.G035361, HL.SW.v1.0.G035362,
HL.SW.v1.0.G035363, HL.SW.v1.0.G035364, HL.SW.v1.0.G035376, HL.SW.v1.0.G035392, HL.SW.v1.0.G035397, HL.SW.v1.0.G035404, HL.SW.v1.0.G035405, HL.SW.v1.0.G035406, HL.SW.v1.0.G035415, HL.SW.v1.0.G035416, HL.SW.v1.0.G035417, HL.SW.v1.0.G035418, HL.SW.v1.0.G035425, HL.SW.v1.0.G035435, HL.SW.v1.0.G035440, HL.SW.v1.0.G035455, HL.SW.v1.0.G035461, HL.SW.v1.0.G035470, HL.SW.v1.0.G035479, HL.SW.v1.0.G035482, HL.SW.v1.0.G035487, HL.SW.v1.0.G035498, HL.SW.v1.0.G035501, HL.SW.v1.0.G035516, HL.SW.v1.0.G035532,
HL.SW.v1.0.G035535, HL.SW.v1.0.G035544, HL.SW.v1.0.G035552, HL.SW.v1.0.G035553, HL.SW.v1.0.G035554, HL.SW.v1.0.G035601, HL.SW.v1.0.G035604, HL.SW.v1.0.G035605, HL.SW.v1.0.G035615, HL.SW.v1.0.G035620, HL.SW.v1.0.G035624, HL.SW.v1.0.G035629, HL.SW.v1.0.G035658, HL.SW.v1.0.G035661, HL.SW.v1.0.G035662, HL.SW.v1.0.G035665, HL.SW.v1.0.G035666, HL.SW.v1.0.G035687, HL.SW.v1.0.G035695, HL.SW.v1.0.G035697, HL.SW.v1.0.G035701, HL.SW.v1.0.G035709, HL.SW.v1.0.G035730, HL.SW.v1.0.G035745, HL.SW.v1.0.G035752,
HL.SW.v1.0.G035756, HL.SW.v1.0.G035764, HL.SW.v1.0.G035776, HL.SW.v1.0.G035784, HL.SW.v1.0.G035792, HL.SW.v1.0.G035810, HL.SW.v1.0.G035812, HL.SW.v1.0.G035816, HL.SW.v1.0.G035829, HL.SW.v1.0.G035855, HL.SW.v1.0.G035856, HL.SW.v1.0.G035866, HL.SW.v1.0.G035871, HL.SW.v1.0.G035904, HL.SW.v1.0.G035906, HL.SW.v1.0.G035907, HL.SW.v1.0.G035922, HL.SW.v1.0.G035933, HL.SW.v1.0.G035951, HL.SW.v1.0.G035961, HL.SW.v1.0.G035963, HL.SW.v1.0.G035965, HL.SW.v1.0.G035974, HL.SW.v1.0.G035978, HL.SW.v1.0.G035980,
HL.SW.v1.0.G035984, HL.SW.v1.0.G035985, HL.SW.v1.0.G035990, HL.SW.v1.0.G035991, HL.SW.v1.0.G035996, HL.SW.v1.0.G035997, HL.SW.v1.0.G036003, HL.SW.v1.0.G036016, HL.SW.v1.0.G036027, HL.SW.v1.0.G036051, HL.SW.v1.0.G036069, HL.SW.v1.0.G036073, HL.SW.v1.0.G036076, HL.SW.v1.0.G036078, HL.SW.v1.0.G036082, HL.SW.v1.0.G036098, HL.SW.v1.0.G036100, HL.SW.v1.0.G036119, HL.SW.v1.0.G036121, HL.SW.v1.0.G036124, HL.SW.v1.0.G036129, HL.SW.v1.0.G036157, HL.SW.v1.0.G036160, HL.SW.v1.0.G036164, HL.SW.v1.0.G036165,
HL.SW.v1.0.G036172, HL.SW.v1.0.G036179, HL.SW.v1.0.G036181, HL.SW.v1.0.G036184, HL.SW.v1.0.G036188, HL.SW.v1.0.G036199, HL.SW.v1.0.G036207, HL.SW.v1.0.G036224, HL.SW.v1.0.G036232, HL.SW.v1.0.G036246, HL.SW.v1.0.G036253, HL.SW.v1.0.G036256, HL.SW.v1.0.G036260, HL.SW.v1.0.G036266, HL.SW.v1.0.G036275, HL.SW.v1.0.G036283, HL.SW.v1.0.G036285, HL.SW.v1.0.G036286, HL.SW.v1.0.G036299, HL.SW.v1.0.G036303, HL.SW.v1.0.G036304, HL.SW.v1.0.G036307, HL.SW.v1.0.G036312, HL.SW.v1.0.G036321, HL.SW.v1.0.G036326,
HL.SW.v1.0.G036336, HL.SW.v1.0.G036354, HL.SW.v1.0.G036363, HL.SW.v1.0.G036375, HL.SW.v1.0.G036376, HL.SW.v1.0.G036415, HL.SW.v1.0.G036422, HL.SW.v1.0.G036425, HL.SW.v1.0.G036426, HL.SW.v1.0.G036427, HL.SW.v1.0.G036464, HL.SW.v1.0.G036469, HL.SW.v1.0.G036471, HL.SW.v1.0.G036475, HL.SW.v1.0.G036478, HL.SW.v1.0.G036483, HL.SW.v1.0.G036506, HL.SW.v1.0.G036514, HL.SW.v1.0.G036515, HL.SW.v1.0.G036524, HL.SW.v1.0.G036526, HL.SW.v1.0.G036530, HL.SW.v1.0.G036540, HL.SW.v1.0.G036542, HL.SW.v1.0.G036568,
HL.SW.v1.0.G036576, HL.SW.v1.0.G036579, HL.SW.v1.0.G036581, HL.SW.v1.0.G036600, HL.SW.v1.0.G036601, HL.SW.v1.0.G036612, HL.SW.v1.0.G036614, HL.SW.v1.0.G036621, HL.SW.v1.0.G036623, HL.SW.v1.0.G036639, HL.SW.v1.0.G036653, HL.SW.v1.0.G036658, HL.SW.v1.0.G036665, HL.SW.v1.0.G036674, HL.SW.v1.0.G036677, HL.SW.v1.0.G036679, HL.SW.v1.0.G036684, HL.SW.v1.0.G036689, HL.SW.v1.0.G036691, HL.SW.v1.0.G036704, HL.SW.v1.0.G036707, HL.SW.v1.0.G036710, HL.SW.v1.0.G036714, HL.SW.v1.0.G036719, HL.SW.v1.0.G036731,
HL.SW.v1.0.G036737, HL.SW.v1.0.G036753, HL.SW.v1.0.G036762, HL.SW.v1.0.G036765, HL.SW.v1.0.G036771, HL.SW.v1.0.G036781, HL.SW.v1.0.G036783, HL.SW.v1.0.G036786, HL.SW.v1.0.G036787, HL.SW.v1.0.G036789, HL.SW.v1.0.G036798, HL.SW.v1.0.G036805, HL.SW.v1.0.G036809, HL.SW.v1.0.G036811, HL.SW.v1.0.G036837, HL.SW.v1.0.G036846, HL.SW.v1.0.G036853, HL.SW.v1.0.G036856, HL.SW.v1.0.G036857, HL.SW.v1.0.G036869, HL.SW.v1.0.G036870, HL.SW.v1.0.G036903, HL.SW.v1.0.G036906, HL.SW.v1.0.G036928, HL.SW.v1.0.G036932,
HL.SW.v1.0.G036934, HL.SW.v1.0.G036936, HL.SW.v1.0.G036961, HL.SW.v1.0.G036980, HL.SW.v1.0.G036987, HL.SW.v1.0.G036988, HL.SW.v1.0.G036990, HL.SW.v1.0.G037001, HL.SW.v1.0.G037034, HL.SW.v1.0.G037042, HL.SW.v1.0.G037047, HL.SW.v1.0.G037049, HL.SW.v1.0.G037083, HL.SW.v1.0.G037084, HL.SW.v1.0.G037085, HL.SW.v1.0.G037090, HL.SW.v1.0.G037096, HL.SW.v1.0.G037097, HL.SW.v1.0.G037099, HL.SW.v1.0.G037100, HL.SW.v1.0.G037101, HL.SW.v1.0.G037102, HL.SW.v1.0.G037107, HL.SW.v1.0.G037120, HL.SW.v1.0.G037131,
HL.SW.v1.0.G037135, HL.SW.v1.0.G037141, HL.SW.v1.0.G037143, HL.SW.v1.0.G037144, HL.SW.v1.0.G037145, HL.SW.v1.0.G037147, HL.SW.v1.0.G037150, HL.SW.v1.0.G037159, HL.SW.v1.0.G037160, HL.SW.v1.0.G037162, HL.SW.v1.0.G037173, HL.SW.v1.0.G037186, HL.SW.v1.0.G037189, HL.SW.v1.0.G037201, HL.SW.v1.0.G037206, HL.SW.v1.0.G037207, HL.SW.v1.0.G037208, HL.SW.v1.0.G037226, HL.SW.v1.0.G037240, HL.SW.v1.0.G037241, HL.SW.v1.0.G037242, HL.SW.v1.0.G037244, HL.SW.v1.0.G037245, HL.SW.v1.0.G037250, HL.SW.v1.0.G037253,
HL.SW.v1.0.G037254, HL.SW.v1.0.G037256, HL.SW.v1.0.G037271, HL.SW.v1.0.G037275, HL.SW.v1.0.G037287, HL.SW.v1.0.G037306, HL.SW.v1.0.G037312, HL.SW.v1.0.G037314, HL.SW.v1.0.G037316, HL.SW.v1.0.G037326, HL.SW.v1.0.G037327, HL.SW.v1.0.G037336, HL.SW.v1.0.G037337, HL.SW.v1.0.G037338, HL.SW.v1.0.G037343, HL.SW.v1.0.G037346, HL.SW.v1.0.G037369, HL.SW.v1.0.G037376, HL.SW.v1.0.G037379, HL.SW.v1.0.G037385, HL.SW.v1.0.G037394, HL.SW.v1.0.G037395, HL.SW.v1.0.G037397, HL.SW.v1.0.G037399, HL.SW.v1.0.G037401,
HL.SW.v1.0.G037419, HL.SW.v1.0.G037420, HL.SW.v1.0.G037435, HL.SW.v1.0.G037447, HL.SW.v1.0.G037450, HL.SW.v1.0.G037452, HL.SW.v1.0.G037454, HL.SW.v1.0.G037456, HL.SW.v1.0.G037462, HL.SW.v1.0.G037463, HL.SW.v1.0.G037466, HL.SW.v1.0.G037476, HL.SW.v1.0.G037482, HL.SW.v1.0.G037493, HL.SW.v1.0.G037501, HL.SW.v1.0.G037511, HL.SW.v1.0.G037513, HL.SW.v1.0.G037518, HL.SW.v1.0.G037519, HL.SW.v1.0.G037530, HL.SW.v1.0.G037534, HL.SW.v1.0.G037540, HL.SW.v1.0.G037563, HL.SW.v1.0.G037564, HL.SW.v1.0.G037565,
HL.SW.v1.0.G037572, HL.SW.v1.0.G037575, HL.SW.v1.0.G037576, HL.SW.v1.0.G037579, HL.SW.v1.0.G037595, HL.SW.v1.0.G037601, HL.SW.v1.0.G037608, HL.SW.v1.0.G037637, HL.SW.v1.0.G037642, HL.SW.v1.0.G037648, HL.SW.v1.0.G037657, HL.SW.v1.0.G037692, HL.SW.v1.0.G037693, HL.SW.v1.0.G037695, HL.SW.v1.0.G037719, HL.SW.v1.0.G037721, HL.SW.v1.0.G037723, HL.SW.v1.0.G037728, HL.SW.v1.0.G037729, HL.SW.v1.0.G037730, HL.SW.v1.0.G037737, HL.SW.v1.0.G037742, HL.SW.v1.0.G037746, HL.SW.v1.0.G037747, HL.SW.v1.0.G037750
